One subsystem of AGORA2 Megasphaera paucivorans DSM 16981, a genome-scale metabolic model of Megasphaera paucivorans DSM 16981, version 2.01: 3 reactions and 6 genes.
Reactions are grouped by the subsystem they have in other AGORA2 strains.

reaction | equation | compartment | EC | gene rule | PMID
Galactose-1-Phosphate Uridylyltransferase | D-galactopyranose 1-phosphate + H+ + UTP <-> Diphosphate + UDP-D-galactose(2-) | cytoplasm | 2.7.7.10, 2.7.7.64 | BLR11_RS00140 | -
UDPglucose 4-Epimerase | UDPglucose <-> UDP-D-galactose(2-) | cytoplasm | 5.1.3.2 | BLR11_RS07445 or BLR11_RS07910 or BLR11_RS06335 or BLR11_RS04610 | -
UTP-Glucose-1-Phosphate Uridylyltransferase | D-Glucose 1-phosphate + H+ + UTP <-> Diphosphate + UDPglucose | cytoplasm | 2.7.7.9 | BLR11_RS06055 | -

Genes: BLR11_RS00140, BLR11_RS06055, BLR11_RS07445, BLR11_RS07910, BLR11_RS06335, BLR11_RS04610

Subsystem: Galactose metabolism